Lipoate biosynthesis in Puniceicoccus CR14

Genome GCF_033100135.1 (Verrucomicrobiota); 2 of 3 orthologous groups present.

- LipA, Lipoate synthase (COG0320; EC 2.8.1.8): RZN69_RS18785 (WP_317832802.1, 295 aa)
  [[Fe-S] cluster scaffold protein carrying a second [4Fe-4S](2+) cluster] + N(6)-octanoyl-L-lysyl-[protein] + 2 oxidized [2Fe-2S]-[ferredoxin] + 2 S-adenosyl-L-methionine + 4 H(+) = [[Fe-S] cluster scaffold protein] + N(6)-[(R)-dihydrolipoyl]-L-lysyl-[protein] + 4 Fe(3+) + 2 hydrogen sulfide + 2 5'-deoxyadenosine + 2 L-methionine + 2 reduced [2Fe-2S]-[ferredoxin]
- LplA, Lipoate-protein ligase A (COG0095; EC 6.3.1.20): RZN69_RS19320 (WP_317832974.1, 234 aa)
  L-lysyl-[lipoyl-carrier protein] + (R)-lipoate + ATP = N(6)-[(R)-lipoyl]-L-lysyl-[lipoyl-carrier protein] + AMP + diphosphate + H(+)
Not found in this genome: LipB (COG0321)
